Organism: Citrus clementina
Source: MapMan bin assignment (PLAZA 5.0)

Genes assigned to this bin (3):
- LOC18051028 (lysM domain receptor-like kinase 3)
- LOC18050694 (chitin elicitor receptor kinase 1)
- LOC18050695 (chitin elicitor receptor kinase 1)

MapMan bin: External stimuli response > pathogen > pattern-triggered immunity (PTI) network > fungal elicitor response > CERK1-LYK5 chitin receptor complex > component CERK1
Identifier: 26.9.1.2.1.2
Parent bin: External stimuli response > pathogen > pattern-triggered immunity (PTI) network > fungal elicitor response > CERK1-LYK5 chitin receptor complex
